# Starch and sucrose metabolism - Bacillus subtilis subsp. subtilis 168
KEGG pathway bsu00500
Organism: Bacillus subtilis subsp. subtilis 168 (Prokaryotes > Bacteria > Bacilli > Bacillus)
Class: Metabolism > Carbohydrate metabolism

## Glycogen biosynthesis, glucose-1P => glycogen/starch (module M00854, complete in this genome)
1. D-Glucose 1-phosphate => UDP-glucose. UTP + D-Glucose 1-phosphate <=> Diphosphate + UDP-glucose (R00289, EC 2.7.7.9). Catalysed by UTP--glucose-1-phosphate uridylyltransferase: yngB (BSU18180), ytdA (BSU30850), gtaB (BSU35670).
2. UDP-glucose => Amylose. Reaction R00292. No gene is listed for this step.
3. From the substrate of step 1: D-Glucose 1-phosphate => ADP-glucose. ATP + D-Glucose 1-phosphate <=> Diphosphate + ADP-glucose (R00948, EC 2.7.7.27). Catalysed by glucose-1-phosphate adenylyltransferase: glgD (BSU30960), glgC (BSU30970).
4. ADP-glucose => Amylose. ADP-glucose + Amylose <=> ADP + Amylose (R02421, EC 2.4.1.21). Catalysed by starch synthase: glgA (BSU30950).
5. Amylose <=> Starch (R02110, EC 2.4.1.18). Catalysed by 1,4-alpha-glucan branching enzyme: glgB (BSU30980).

## Glycogen degradation, glycogen => glucose-6P (module M00855, partly present)
1. Starch => D-Glucose 1-phosphate. Starch + Orthophosphate <=> Amylose + D-Glucose 1-phosphate (R02111, EC 2.4.1.1). Catalysed by glycogen phosphorylase: glgP (BSU30940); pullulanase: amyX (BSU29930).
2. D-Glucose 1-phosphate <=> D-Glucose 6-phosphate (R08639, EC 5.4.2.2). Catalysed by phosphoglucomutase: pgcA (BSU09310).

## Further reactions
D-Glucose 1-phosphate => CDP-glucose. CTP + D-Glucose 1-phosphate <=> Diphosphate + CDP-glucose (R00956, EC 2.7.7.33). Catalysed by glucose-1-phosphate cytidylyltransferase: yfnH (BSU07270).
D-Glucose => D-Glucose 6-phosphate. ATP + D-Glucose <=> ADP + D-Glucose 6-phosphate (R00299, EC 2.7.1.2). Catalysed by glucokinase: glcK (BSU24850).
beta-D-Glucose 1-phosphate <=> D-Glucose 6-phosphate (R11310, EC 5.4.2.6). Catalysed by beta-phosphoglucomutase: pgcM (BSU34550).
D-Glucose 6-phosphate <=> D-Fructose 6-phosphate (R00771, EC 5.3.1.9). Catalysed by glucose-6-phosphate isomerase: pgi (BSU31350).
alpha,alpha'-Trehalose 6-phosphate => D-Glucose + D-Glucose 6-phosphate. H2O + alpha,alpha'-Trehalose 6-phosphate <=> D-Glucose + D-Glucose 6-phosphate (R00837, EC 3.2.1.122, 3.2.1.93). Catalysed by trehalose-6-phosphate hydrolase: treA (BSU07810); maltose-6'-phosphate glucosidase: malA (BSU08180).
alpha,alpha-Trehalose => alpha,alpha'-Trehalose 6-phosphate. alpha,alpha-Trehalose + Protein N(pi)-phospho-L-histidine <=> alpha,alpha'-Trehalose 6-phosphate + Protein histidine (R02780, EC 2.7.1.201). Catalysed by sugar PTS system EIIA component: ypqE (BSU22230), yyzE (BSU40120); trehalose PTS system EIIBC or EIIBCA component: treP (BSU07800).
Cellobiose => 6-Phospho-beta-D-glucosyl-(1,4)-D-glucose. Protein N(pi)-phospho-L-histidine + Cellobiose <=> Protein histidine + 6-Phospho-beta-D-glucosyl-(1,4)-D-glucose (R11172, EC 2.7.1.205). Catalysed by cellobiose PTS system EIIA component: gmuA (BSU05820), licA (BSU38570); cellobiose PTS system EIIB component: gmuB (BSU05810), licB (BSU38590); cellobiose PTS system EIIC component: gmuC (BSU05830), ywbA (BSU38390), licC (BSU38580).
6-Phospho-beta-D-glucosyl-(1,4)-D-glucose => D-Glucose 6-phosphate + D-Glucose. 6-Phospho-beta-D-glucosyl-(1,4)-D-glucose + H2O <=> D-Glucose + D-Glucose 6-phosphate (R00839, EC 3.2.1.86). Catalysed by 6-phospho-beta-glucosidase: licH (BSU38560); 6-phospho-beta-glucosidase: bglC (BSU03410), gmuD (BSU05840), bglH (BSU39260), bglA (BSU40110).
Cellulose => Cellodextrin. Cellulose + H2O <=> Cellulose + Cellodextrin (R11307, EC 3.2.1.4). Catalysed by endoglucanase: eglS (BSU18130).
Cellodextrin <=> Cellobiose (R11308, EC 3.2.1.4). Catalysed by endoglucanase: eglS.
Starch <=> Dextrin + Maltose (R02112, EC 3.2.1.1, 3.2.1.133). Catalysed by alpha-amylase: amyE (BSU03040); cyclomaltodextrinase / maltogenic alpha-amylase / neopullulanase: mdxD (BSU34620).
Maltose => D-Glucose. Maltose + H2O <=> 2 D-Glucose (R00028, EC 3.2.1.20). Catalysed by alpha-glucosidase: yugT (BSU31290).
Maltose => D-Glucose + beta-D-Glucose 1-phosphate. Maltose + Orthophosphate <=> D-Glucose + beta-D-Glucose 1-phosphate (R01555, EC 2.4.1.8). Catalysed by maltose phosphorylase: yvdK (BSU34570).
Maltose => Maltose 6'-phosphate. Protein N(pi)-phospho-L-histidine + Maltose <=> Protein histidine + Maltose 6'-phosphate (R04111, EC 2.7.1.208). Catalysed by alpha-glucoside PTS system EIICB component: malP (BSU08200); sugar PTS system EIIA component: ypqE, yyzE.
Maltose 6'-phosphate => D-Glucose + D-Glucose 6-phosphate. H2O + Maltose 6'-phosphate <=> D-Glucose + D-Glucose 6-phosphate (R00838, EC 3.2.1.122). Catalysed by maltose-6'-phosphate glucosidase: malA.
Dextrin => D-Glucose. Dextrin + H2O <=> D-Glucose + Dextrin (R01791, EC 3.2.1.10). Catalysed by oligo-1,6-glucosidase: ycdG (BSU02840), malL (BSU34560).
Cyclomaltodextrin => Maltodextrin. Cyclomaltodextrin + H2O <=> Maltodextrin (R03122, EC 3.2.1.54). Catalysed by cyclomaltodextrinase / maltogenic alpha-amylase / neopullulanase: mdxD.
Maltodextrin => Maltose. Maltodextrin + H2O <=> Maltose (R11262, EC 3.2.1.1, 3.2.1.133). Catalysed by alpha-amylase: amyE; cyclomaltodextrinase / maltogenic alpha-amylase / neopullulanase: mdxD.
Sucrose => D-Glucose + D-Fructose. Sucrose + H2O <=> D-Fructose + D-Glucose (R00801, EC 3.2.1.10, 3.2.1.20, 3.2.1.26). Catalysed by oligo-1,6-glucosidase: ycdG, malL; alpha-glucosidase: yugT; beta-fructofuranosidase: sacA (BSU38040).
D-Fructose => D-Fructose 6-phosphate. ATP + D-Fructose <=> ADP + D-Fructose 6-phosphate (R00760, EC 2.7.1.4). Catalysed by fructokinase: gmuE (BSU05860), ydjE (BSU06170).
Sucrose => Sucrose 6-phosphate. Sucrose + Protein N(pi)-phospho-L-histidine <=> Sucrose 6-phosphate + Protein histidine (R00811, EC 2.7.1.211). Catalysed by sucrose PTS system EIIBCA or EIIBC component: ybbF (BSU01680), sacP (BSU38050), sacX (BSU38410).
Sucrose 6-phosphate => D-Fructose + D-Glucose 6-phosphate. Sucrose 6-phosphate + H2O <=> D-Fructose + D-Glucose 6-phosphate (R03921, EC 3.2.1.26). Catalysed by beta-fructofuranosidase: sacA.
Isomaltose => D-Glucose. Isomaltose + H2O <=> alpha-D-Glucose + D-Glucose (R01718, EC 3.2.1.10). Catalysed by oligo-1,6-glucosidase: ycdG, malL.
Sucrose => Levan + D-Glucose. D-Glucose + Levan <=> Sucrose + Levan (R05140, EC 2.4.1.10). Catalysed by levansucrase: sacB (BSU34450).
Levan <=> Levanbiose (R11311, EC 3.2.1.65). Catalysed by levanase: levB (BSU34460).

## Compounds on the reference map, across all species
UDP-glucose; D-Glucose; D-Fructose 6-phosphate; Sucrose; D-Glucose 6-phosphate; D-Fructose; D-Glucose 1-phosphate; Cellobiose; Maltose; Isomaltose; Starch; Dextran; GDP-glucose; ADP-glucose; CDP-glucose; beta-D-Glucose 1-phosphate; alpha,alpha'-Trehalose 6-phosphate; Amylose; Dextrin; Cellulose; beta-D-Glucoside; 1,3-beta-D-Glucan; Cyclomaltodextrin; alpha,alpha-Trehalose; alpha-D-Glucose 1,6-bisphosphate; Levanbiose; Cellodextrin; Maltodextrin; Sucrose 6'-phosphate; Maltose 6'-phosphate; (2,1-beta-D-Fructosyl)n; 6-Phospho-beta-D-glucosyl-(1,4)-D-glucose; 3-Ketosucrose; Levan; 1-alpha-D-[(1->4)-alpha-D-Glucosyl](n-1)-alpha-D-glucopyranoside; Sucrose 6-phosphate; alpha-Maltose 1-phosphate

## Modules complete in this genome
Glycogen biosynthesis, glucose-1P => glycogen/starch (M00854)

## Related pathways
Glycolysis / Gluconeogenesis; Mycolic acid biosynthesis; Amino sugar and nucleotide sugar metabolism
